# Valine, leucine and isoleucine biosynthesis - Natranaerobius thermophilus
KEGG pathway nth00290
Organism: Natranaerobius thermophilus (Prokaryotes > Bacteria > Clostridia > Natranaerobius)
The steps and any description are KEGG's general ones. This genome's genes are matched to them by orthology.
Class: Metabolism > Amino acid metabolism

[Reactions]
* (R)-2,3-Dihydroxy-3-methylbutanoate => 3-Methyl-2-oxobutanoic acid. (R)-2,3-Dihydroxy-3-methylbutanoate <=> 3-Methyl-2-oxobutanoic acid + H2O (R04441, EC 4.2.1.9). Catalysed by dihydroxy-acid dehydratase: Nther_1850.
* (R)-2,3-Dihydroxy-3-methylpentanoate => (S)-3-Methyl-2-oxopentanoic acid. (R)-2,3-Dihydroxy-3-methylpentanoate <=> (S)-3-Methyl-2-oxopentanoic acid + H2O (R05070, EC 4.2.1.9). Catalysed by dihydroxy-acid dehydratase: Nther_1850.
* (R)-2-Methylmalate => 2-Methylmaleate. (R)-2-Methylmalate <=> 2-Methylmaleate + H2O (R03896, EC 4.2.1.35). Catalysed by 3-isopropylmalate/(R)-2-methylmalate dehydratase large subunit: Nther_2159; 3-isopropylmalate/(R)-2-methylmalate dehydratase small subunit: Nther_2158.
* 2-Methylmaleate => D-erythro-3-Methylmalate. 2-Methylmaleate + H2O <=> D-erythro-3-Methylmalate (R03898, EC 4.2.1.35). Catalysed by 3-isopropylmalate/(R)-2-methylmalate dehydratase large subunit: Nther_2159; 3-isopropylmalate/(R)-2-methylmalate dehydratase small subunit: Nther_2158.
* alpha-Isopropylmalate <=> 2-Isopropylmaleate. alpha-Isopropylmalate <=> 2-Isopropylmaleate + H2O (R03968, EC 4.2.1.33). Catalysed by 3-isopropylmalate/(R)-2-methylmalate dehydratase large subunit: Nther_2159; 3-isopropylmalate/(R)-2-methylmalate dehydratase small subunit: Nther_2158.
* (2R,3S)-3-Isopropylmalate <=> 2-Isopropylmaleate. (2R,3S)-3-Isopropylmalate <=> 2-Isopropylmaleate + H2O (R04001, EC 4.2.1.33). Catalysed by 3-isopropylmalate/(R)-2-methylmalate dehydratase large subunit: Nther_2159; 3-isopropylmalate/(R)-2-methylmalate dehydratase small subunit: Nther_2158.
* 3-Methyl-2-oxobutanoic acid => L-Valine. L-Valine + H2O + NAD+ <=> 3-Methyl-2-oxobutanoic acid + Ammonia + NADH + H+ (R01434, EC 1.4.1.9). Catalysed by leucine dehydrogenase: Nther_1681.
* (S)-3-Methyl-2-oxopentanoic acid => L-Isoleucine. L-Isoleucine + NAD+ + H2O <=> (S)-3-Methyl-2-oxopentanoic acid + Ammonia + NADH + H+ (R02196, EC 1.4.1.9). Catalysed by leucine dehydrogenase: Nther_1681.
* L-Leucine <=> 4-Methyl-2-oxopentanoate. L-Leucine + H2O + NAD+ <=> 4-Methyl-2-oxopentanoate + Ammonia + NADH + H+ (R01088, EC 1.4.1.9). Catalysed by leucine dehydrogenase: Nther_1681.
